DNA replication in Bacillus mesophilum

Class: Genetic information processing. Proteins placed by automatic annotation (unreviewed entries).

Member: ribonucleoside-diphosphate reductase (EC 1.17.4.1). Genes: F7732_05250 (A0A7V7RMD8), F7732_05245 (A0A7V7RND4)
  a 2'-deoxyribonucleoside 5'-diphosphate + [thioredoxin]-disulfide + H2O = a ribonucleoside 5'-diphosphate + [thioredoxin]-dithiol [RHEA:23252]
